Organism: Mus musculus (translated from human by orthology)
Evidence: text mining, prediction, high-throughput screens or automatic expansion of pathway diagrams; not curated as such by hand

Text-mined or predicted regulation:
- Irf1 (Interferon regulatory factor 1) induces transcription of [this gene product] [ExTRI; PMID 22424783, 9731757]
- Ahr induces transcription of [this gene product] [GEREDB; PMID 21041655]
- Prdm1 (PR domain zinc finger protein 1) induces transcription of [this gene product] [ExTRI; PMID 19828629]
- Transcription factors without a cited paper, each regulates transcription of [this gene product]: Cebpa, Foxa1, Gata2 [PAZAR, DoRothEA confidence D]; Ctcf [ENCODE-distal, PAZAR, DoRothEA confidence D]

Target: Ido1
Identifier: P28776
Protein name: Indoleamine 2,3-dioxygenase 1